# Protein homeostasis > ubiquitin-proteasome system > ubiquitin-fold protein conjugation > Cullin-based ubiquitylation complexes > CUL4-DDB1 E3 ubiquitin ligase complexes > COP10-DET1 module

Organism: Lolium perenne
Source: MapMan bin assignment (PLAZA 5.0)

Protein homeostasis > ubiquitin-proteasome system > ubiquitin-fold protein conjugation > Cullin-based ubiquitylation complexes > CUL4-DDB1 E3 ubiquitin ligase complexes > COP10-DET1 module > E2 conjugating enzyme variant component COP10 (1):
- V3.Lp_chr2_0G6166

Protein homeostasis > ubiquitin-proteasome system > ubiquitin-fold protein conjugation > Cullin-based ubiquitylation complexes > CUL4-DDB1 E3 ubiquitin ligase complexes > COP10-DET1 module > regulator component DET1 (1):
- V3.Lp_chr3_0G24818

Identifier: 19.2.2.8.3.3
Parent bin: Protein homeostasis > ubiquitin-proteasome system > ubiquitin-fold protein conjugation > Cullin-based ubiquitylation complexes > CUL4-DDB1 E3 ubiquitin ligase complexes
Child terms with annotated genes: Protein homeostasis > ubiquitin-proteasome system > ubiquitin-fold protein conjugation > Cullin-based ubiquitylation complexes > CUL4-DDB1 E3 ubiquitin ligase complexes > COP10-DET1 module > E2 conjugating enzyme variant component COP10 (1); Protein homeostasis > ubiquitin-proteasome system > ubiquitin-fold protein conjugation > Cullin-based ubiquitylation complexes > CUL4-DDB1 E3 ubiquitin ligase complexes > COP10-DET1 module > regulator component DET1 (1)
